Pyrimidine metabolism in unclassified Muribaculaceae (metagenomic species pangenome msp_0862)
Subsystem of Gut microbiome atlas model msp_0862, a genome-scale metabolic model of unclassified Muribaculaceae (metagenomic species pangenome msp_0862). It holds 46 reactions.
The model file names no subsystems; reactions are grouped by the subsystem or pathway that their identifiers have in BiGG, VMH, KEGG or MetaCyc, so a group may be only a fragment of its pathway.

1. rxn00107, EC 2.7.4.6
   ATP + 2'-Deoxy-5-hydroxymethylcytidine-5'-diphosphate <=> ADP + 2'-Deoxy-5-hydroxymethylcytidine-5'-triphosphate  (cytosol)

2. ATP:nucleoside-diphosphate phosphatransferase (rxn00117), EC 2.7.4.6
   ATP + UDP <=> ADP + UTP  (cytosol)

3. UTP:cytidine 5'-phosphotransferase (rxn00368), EC 2.7.1.48
   UTP + Cytidine => UDP + CMP  (cytosol)

4. UTP:ammonia ligase(ADP-forming) (rxn00410), EC 6.3.4.2
   ATP + NH3 + UTP <=> ADP + Phosphate + CTP + 2 H+  (cytosol)

5. ATP:nucleoside-diphosphate phosphatransferase (rxn00409), EC 2.7.4.6
   ATP + CDP <=> ADP + CTP  (cytosol)

6. UTP:ammonia ligase(ADP-forming) (rxn00412), EC 6.3.4.2
   H2O + ATP + L-Glutamine + UTP => ADP + Phosphate + L-Glutamate + CTP + 2 H+  (cytosol)

7. UTP:uridine 5'-phosphotransferase (rxn00712), EC 2.7.1.48
   UTP + Uridine => UDP + UMP  (cytosol)

8. ATP:nucleoside-phosphate phosphotransferase (rxn00119), EC 2.7.4.4, 2.7.4.14, 2.7.4.22, 2.7.4.-
   ATP + UMP <=> ADP + UDP  (cytosol)

9. Uridine 5'-monophosphate phosphohydrolase (rxn00708), EC 3.1.3.5, 3.1.3.5
   H2O + UMP => Phosphate + H+ + Uridine  (cytosol)

10. ATP:uridine 5'-phosphotransferase (rxn00709), EC 2.7.1.48
   ATP + Uridine => ADP + UMP  (cytosol)

11. Orotidine-5'-phosphate carboxy-lyase (rxn00710), EC 4.1.1.23
   H+ + Orotidylic acid <=> CO2 + UMP  (cytosol)

12. GTP:uridine 5'-phosphotransferase (rxn00713), EC 2.7.1.48
   GTP + Uridine => GDP + UMP  (cytosol)

13. ITP:uridine 5'-phosphotransferase (rxn00715), EC 2.7.1.48
   ITP + Uridine => IDP + UMP  (cytosol)

14. dGTP:uridine 5'-phosphotransferase (rxn01370), EC 2.7.1.48
   dGTP + Uridine => UMP + dGDP  (cytosol)

15. dUTP:uridine 5'-phosphotransferase (rxn01679), EC 2.7.1.48
   Uridine + dUTP => UMP + dUDP  (cytosol)

16. ATP:nucleoside-diphosphate phosphatransferase (rxn01678), EC 2.7.4.6
   ATP + dUDP <=> ADP + dUTP  (cytosol)

17. dUTP nucleotidohydrolase (rxn01519), EC 3.6.1.19, 3.6.1.23
   H2O + dUTP => PPi + dUMP  (cytosol)

18. 5'-nucleotidase (dUMP) (rxn01521), EC 3.1.3.5, 3.1.3.5
   H2O + dUMP => Phosphate + H+ + Deoxyuridine  (cytosol)

19. ATP:deoxyuridine 5'-phosphotransferase (rxn01518), EC 2.7.1.21
   ATP + Deoxyuridine => ADP + dUMP  (cytosol)

20. deoxyuridine:orthophosphate 2-deoxy-D-ribosyltransferase (rxn01799), EC 2.4.2.1, 2.4.2.4, 2.4.2.23, 2.4.2.2
   Phosphate + H+ + Deoxyuridine <=> Uracil + deoxyribose-1-phosphate  (cytosol)

21. UMP:pyrophosphate phosphoribosyltransferase (rxn00711), EC 2.4.2.9
   Uracil + PRPP => PPi + UMP  (cytosol)

22. dUTP:cytidine 5'-phosphotransferase (rxn01706), EC 2.7.1.48
   dUTP + Cytidine => CMP + dUDP  (cytosol)

23. Ribonucleotide reductase: UTP (rxn05236), EC 1.17.4.2
   UTP + trdrd => H2O + dUTP + trdox  (cytosol)

24. Cytidine-5'-monophosphate phosphoribo(deoxyribo)hydrolase (rxn00362), EC 3.2.2.10
   H2O + CMP <=> ribose-5-phosphate + Cytosine  (cytosol)

25. Cytidine-5'-monophosphate phosphohydrolase (rxn00363), EC 3.1.3.5, 3.1.3.5
   H2O + CMP => Phosphate + H+ + Cytidine  (cytosol)

26. ATP:cytidine 5'-phosphotransferase (rxn00365), EC 2.7.1.48
   ATP + Cytidine => ADP + CMP  (cytosol)

27. GTP:cytidine 5'-phosphotransferase (rxn00369), EC 2.7.1.48
   GTP + Cytidine => GDP + CMP  (cytosol)

28. ITP:cytidine 5'-phosphotransferase (rxn00707), EC 2.7.1.48
   ITP + Cytidine => CMP + IDP  (cytosol)

29. Cytidine aminohydrolase (rxn01368), EC 3.5.4.5
   H2O + H+ + Cytidine => NH3 + Uridine  (cytosol)

30. dGTP:cytidine 5'-phosphotransferase (rxn01510), EC 2.7.1.48
   dGTP + Cytidine => CMP + dGDP  (cytosol)

31. ATP:CMP phosphotransferase (rxn00364), EC 2.7.4.14
   ATP + CMP <=> ADP + CDP  (cytosol)

32. Carbon-dioxide:L-glutamine amido-ligase (ADP-forming, (rxn00414), EC 6.3.5.5
   H2O + 2 ATP + L-Glutamine + H2CO3 => 2 ADP + Phosphate + L-Glutamate + H+ + Carbamoylphosphate  (cytosol)

33. Carbamoyl-phosphate:L-aspartate carbamoyltransferase (rxn01018), EC 2.1.3.2
   L-Aspartate + Carbamoylphosphate => Phosphate + 2 H+ + N-Carbamoyl-L-aspartate  (cytosol)

34. (S)-Dihydroorotate amidohydrolase (rxn01465), EC 3.5.2.3
   H2O + S-Dihydroorotate <=> H+ + N-Carbamoyl-L-aspartate  (cytosol)

35. N-Carbamoyl-beta-alanine amidohydrolase (rxn00654), EC 3.5.1.6
   H2O + 2 H+ + 3-Ureidopropanoate => CO2 + NH3 + beta-Alanine  (cytosol)

36. (S)-Dihydroorotate:(acceptor) oxidoreductase (rxn01361), EC 1.3.1.14, 1.3.99.11, 1.3.3.2
   NADH + H+ + Orotate => NAD + S-Dihydroorotate  (cytosol)

37. Orotidine-5'-phosphate:pyrophosphate phosphoribosyltransferase (rxn01362), EC 2.4.2.10
   PRPP + Orotate => PPi + Orotidylic acid  (cytosol)

38. ATP:dTMP phosphotransferase (rxn01513), EC 2.7.4.12, 2.7.4.9
   ATP + dTMP <=> ADP + dTDP  (cytosol)

39. Deoxycytidine aminohydrolase (rxn01800), EC 3.5.4.14, 3.5.4.5
   H2O + H+ + Deoxycytidine => NH3 + Deoxyuridine  (cytosol)

40. 2',3'-Cyclic UMP 3'-nucleotidohydrolase (rxn02522), EC 3.1.4.16
   H2O + 2',3'-Cyclic UMP => 3'-UMP  (cytosol)

41. Uridine 3'-monophosphate phosphohydrolase (rxn01367), EC 3.1.3.6
   H2O + 3'-UMP => Phosphate + H+ + Uridine  (cytosol)

42. 2',3'-Cyclic CMP 3'-nucleotidohydrolase (rxn02762), EC 3.1.4.16
   H2O + 2',3'-Cyclic CMP => 3'-CMP  (cytosol)

43. Cytidine 3'-phosphate phosphohydrolase (rxn01704), EC 3.1.3.6
   H2O + 3'-CMP => Phosphate + H+ + Cytidine  (cytosol)

44. 3-Ureidoisobutyrate amidohydrolase (rxn03188), EC 3.5.1.6
   H2O + 2 H+ + 3-Ureidoisobutyrate => CO2 + NH3 + 3-Aminoisobutanoate  (cytosol)

45. TRDR (rxn05289), EC 1.6.4.5, 1.8.1.9
   NADP + trdrd => NADPH + H+ + trdox  (cytosol)

46. 2'-Deoxyuridine 5'-diphosphate:oxidized-thioredoxin (rxn06075), EC 1.17.4.1
   UDP + trdrd => H2O + dUDP + trdox  (cytosol)